Organism: Solanum tuberosum
Source: MapMan bin assignment (Mercator4 v7, UniTato)

Genes assigned to this bin (1):
- Soltu.DM.08G022960

MapMan bin: Protein biosynthesis > organellar translation machinery > plastidial ribosome biogenesis > rRNA maturation > endoribonuclease *(SOT1)
Identifier: 17.6.2.1.3
Parent bin: Protein biosynthesis > organellar translation machinery > plastidial ribosome biogenesis > rRNA maturation
